# Teichoic acid biosynthesis - Hydrogenimonas sp. MAG
KEGG pathway hyo00552
Organism: Hydrogenimonas sp. MAG (Prokaryotes > Bacteria > Campylobacterota > Hydrogenimonas)
Genes are placed on KEGG's reference pathway by orthology. The organism may not use every step.
Class: Metabolism > Glycan biosynthesis and metabolism

[Reactions]
- di-trans,poly-cis-Undecaprenyl diphosphate => di-trans,poly-cis-Undecaprenyl phosphate. di-trans,poly-cis-Undecaprenyl diphosphate + H2O <=> di-trans,poly-cis-Undecaprenyl phosphate + Orthophosphate (R05627, EC 3.6.1.27). Catalysed by undecaprenyl-diphosphatase: NNO_0502.
- UDP-N-acetyl-D-glucosamine + di-trans,poly-cis-Undecaprenyl phosphate => N-Acetyl-alpha-D-glucosaminyl-diphospho-ditrans,octacis-undecaprenol. UDP-N-acetyl-D-glucosamine + di-trans,poly-cis-Undecaprenyl phosphate <=> N-Acetyl-alpha-D-glucosaminyl-diphospho-ditrans,octacis-undecaprenol + UMP (R12859, EC 2.7.8.33). Catalysed by UDP-GlcNAc:undecaprenyl-phosphate/decaprenyl-phosphate GlcNAc-1-phosphate transferase: NNO_0488.
